Organism: Aquiflexum balticum DSM 16537. Proteins placed by automatic annotation (unreviewed entries).

Sub-pathway: L-serine from 3-phospho-D-glycerate
Step 1 of 3: phosphoglycerate dehydrogenase (EC 1.1.1.95); 2-oxoglutarate reductase (EC 1.1.1.399). Genes: SAMN00777080_3299 (A0A1W2H6Y4)
  (2R)-3-phosphoglycerate + NAD(+) = 3-phosphooxypyruvate + NADH + H(+) [RHEA:12641]
  (R)-2-hydroxyglutarate + NAD(+) = 2-oxoglutarate + NADH + H(+) [RHEA:49612]
Step 2 of 3: phosphoserine transaminase (EC 2.6.1.52). Genes: SAMN00777080_1758 (A0A1W2H2J2)
  O-phospho-L-serine + 2-oxoglutarate = 3-phosphooxypyruvate + L-glutamate [RHEA:14329]
  4-(phosphooxy)-L-threonine + 2-oxoglutarate = (R)-3-hydroxy-2-oxo-4-phosphooxybutanoate + L-glutamate [RHEA:16573]

Pathway: L-serine biosynthesis (amino-acid biosynthesis) in Aquiflexum balticum DSM 16537.
